Organism: Ralstonia pseudosolanacearum GMI1000, genome GCF_000009125.1 (Betaproteobacteria); 6 of 6 orthologous groups of one pathway present.

- GdhA, Glutamate dehydrogenase (COG0334; EC 1.4.1.2;EC 1.4.1.4): RS_RS02380 (WP_011000441.1, 433 aa)
  L-glutamate + NAD(+) + H2O = 2-oxoglutarate + NH4(+) + NADH + H(+); L-glutamate + NADP(+) + H2O = 2-oxoglutarate + NH4(+) + NADPH + H(+)
- GlnA, Glutamine synthetase (COG0174; EC 6.3.1.2): RS_RS06305 (WP_011001207.1, 471 aa), RS_RS21375 (WP_011004183.1, 491 aa)
  L-glutamate + NH4(+) + ATP = L-glutamine + ADP + phosphate + H(+)
- GltB1, Glutamate synthase domain 1 (COG0067; EC 1.4.1.13): RS_RS14860 (WP_011002870.1, 1582 aa)
  2 L-glutamate + NADP(+) = L-glutamine + 2-oxoglutarate + NADPH + H(+)
- GltB2, Glutamate synthase domain 2 (COG0069; EC 1.4.1.13): RS_RS13620 (WP_011002629.1, 532 aa), RS_RS14860 (WP_011002870.1, 1582 aa)
  2 L-glutamate + NADP(+) = L-glutamine + 2-oxoglutarate + NADPH + H(+)
- GltB3, Glutamate synthase domain 3 (COG0070; EC 1.4.1.13): RS_RS14860 (WP_011002870.1, 1582 aa)
  2 L-glutamate + NADP(+) = L-glutamine + 2-oxoglutarate + NADPH + H(+)
- GltD, NADPH-dependent glutamate synthase small chain (COG0493; EC 1.4.1.13): RS_RS14855 (WP_011002869.1, 487 aa), RS_RS20390 (WP_064478406.1, 732 aa)
  2 L-glutamate + NADP(+) = L-glutamine + 2-oxoglutarate + NADPH + H(+)

Pathway or system: Glutamine biosynthesis.
